# Autophagy - yeast - Wallemia ichthyophaga
KEGG pathway wic04138
Organism: Wallemia ichthyophaga (Eukaryotes > Fungi > Basidiomycetes > Wallemiomycetes)
Projected from a reference pathway through KEGG orthologs, so not all of it need apply to this organism.
Class: Cellular Processes > Transport and catabolism

[Interactions and regulation (reference wiring, genes placed by orthology)]
  J056_002256 [KRAS]/J056_001311 [KRAS] activates J056_001233 [PKA].
  J056_001233 [PKA] indirectly inhibits J056_004550 [ULK2] and J056_003584 [ATG13] by phosphorylation.
  J056_003584 [ATG13] activates J056_004686 [ATG9] and J056_004550 [ULK2].
  J056_004550 [ULK2] activates J056_004686 [ATG9] and J056_002382 [ATG2] by phosphorylation.
  J056_002382 [ATG2] activates J056_004686 [ATG9] and J056_003957 [WIPI1_2].
  J056_004686 [ATG9] binds J056_000615 [ATG11].
  J056_004686 [ATG9] activates J056_003957 [WIPI1_2].
  J056_004577 [RAPTOR] binds J056_000835 [MTOR].
  J056_000521 [MLST8] binds J056_000835 [MTOR].
  The complex of J056_004550 [ULK2] + J056_003309 [SNF1] + J056_002664 [SAK1] activates J056_003309 [SNF1] by phosphorylation.
  J056_003309 [SNF1] indirectly activates J056_004550 [ULK2].
  J056_003236 [ACTR2] group (J056_003236 [ACTR2], J056_001118 [ACTR3], J056_002049 [ARPC5], J056_002334 [ARPC3], J056_001993 [ARPC1A_B], J056_001218 [ARPC2]) activates J056_000615 [ATG11].
  J056_002948 [SPT]/J056_001850 [SPT] inhibits the complex of J056_004577 [RAPTOR] + J056_000835 [MTOR] + J056_000521 [MLST8].
  The complex of J056_004577 [RAPTOR] + J056_000835 [MTOR] + J056_000521 [MLST8] activates J056_003542 [SCH9] by phosphorylation.
  The complex of J056_004577 [RAPTOR] + J056_000835 [MTOR] + J056_000521 [MLST8] inhibits J056_003584 [ATG13] by phosphorylation.
  J056_003542 [SCH9] inhibits J056_003616 [RIM15].
  The complex of J056_002586 [EIF2AK4] + J056_003578 [EIF2S1] + J056_004577 [RAPTOR] + J056_000835 [MTOR] + J056_000521 [MLST8] inhibits J056_002586 [EIF2AK4] by phosphorylation.
  J056_002586 [EIF2AK4] activates J056_003578 [EIF2S1] by phosphorylation.
  The complex of J056_004159 [IGBP1] + J056_004577 [RAPTOR] + J056_000835 [MTOR] + J056_000521 [MLST8] + J056_003347 [PPP2C] activates J056_004159 [IGBP1] by phosphorylation.
  J056_004159 [IGBP1] activates J056_003347 [PPP2C].
  J056_003347 [PPP2C] indirectly inhibits J056_004550 [ULK2] by dephosphorylation.
  J056_000936 [TIPRL] inhibits J056_004159 [IGBP1].
  J056_001133 [BECN] binds J056_002145 [PIK3C3].
  J056_002145 [PIK3C3] activates 1-Phosphatidyl-D-myo-inositol by phosphorylation.
  J056_000868 [IPMK] indirectly inhibits 1-Phosphatidyl-1D-myo-inositol 3-phosphate.
  1-Phosphatidyl-1D-myo-inositol 3-phosphate activates J056_003957 [WIPI1_2].
  J056_000199 [PIK3R4] activates J056_002145 [PIK3C3].
  J056_004627 [MTMR6_7_8] activates 1-Phosphatidyl-1D-myo-inositol 3-phosphate by dephosphorylation.
  J056_000226 [IP6K] indirectly inhibits 1-Phosphatidyl-1D-myo-inositol 3-phosphate.
  J056_004120 [ATG7] activates J056_004271 [ATG12].
  J056_002401 [ATG10L] activates J056_004271 [ATG12].
  J056_004152 [ATG5] binds J056_004271 [ATG12].
  The complex of J056_004271 [ATG12] + J056_004152 [ATG5] activates J056_003235 [ATG3].
  J056_000570 [ATG4] inhibits Phosphatidylethanolamine.

[Genes]
  J056_002256: 24 kDa Ras-like protein [K07827]
  J056_001311: Protein ras-2 [K07827]
  J056_001233: cAMP-dependent protein kinase type 1 [K04345; EC 2.7.11.11]
  J056_002664: Serine/threonine-protein kinase ssp1 [K21157; EC 2.7.11.1]
  J056_003309: Carbon catabolite-derepressing protein kinase [K12761; EC 2.7.11.1]
  J056_004550: Serine/threonine-protein kinase ATG1 [K08269; EC 2.7.11.1]
  J056_003584: Autophagy protein 13 [K08331]
  J056_004686: Autophagy-related protein 9 [K17907]
  J056_002382: Autophagy-related protein 2 [K17906]
  J056_003957: Autophagy-related protein 18 [K17908]
  J056_000615: Autophagy-related protein 11 [K08330]
  J056_003236: Actin-related protein 2 [K17260]
  J056_001118: Actin-related protein 3 [K18584]
  J056_001993: Actin-related protein 2/3 complex subunit 1 [K05757]
  J056_001218: Actin-related protein 2/3 complex subunit 2 [K05758]
  J056_002334: Actin-related protein 2/3 complex subunit 3 [K05756]
  J056_002049: Actin-related protein 2/3 complex subunit 5 [K05754]
  J056_003542: Serine/threonine-protein kinase sck1 [K19800; EC 2.7.11.1]
  J056_002948: Serine palmitoyltransferase 2 [K00654; EC 2.3.1.50]
  J056_001850: Serine palmitoyltransferase 1 [K00654; EC 2.3.1.50]
  J056_004577: WD repeat-containing protein mip1 [K07204]
  J056_000835: Phosphatidylinositol 3-kinase tor2 [K07203; EC 2.7.11.1]
  J056_000521: WD repeat-containing protein wat1 [K08266]
  J056_004159: hypothetical protein [K17606]
  J056_003347: Serine/threonine-protein phosphatase PP2A catalytic subunit [K04382; EC 3.1.3.16]
  J056_000936: TIP41-like protein [K17607]
  J056_003616: Serine/threonine-protein kinase cek1 [K12767; EC 2.7.11.36]
  J056_002586: Serine/threonine-protein kinase gcn2 [K16196; EC 2.7.11.1]
  J056_003578: Eukaryotic translation initiation factor 2 subunit alpha [K03237]
  J056_002724: Negative regulator of the PHO system [K06655; EC 2.7.11.22]
  J056_001997: G1/S-specific cyclin pas1 [K21197]
  J056_001133: Vacuolar protein sorting-associated protein atg6 [K08334]
  J056_000199: Serine/threonine-protein kinase ppk19 [K08333; EC 2.7.11.1]
  J056_002145: Phosphatidylinositol 3-kinase vps34 [K00914; EC 2.7.1.137]
  J056_000868: hypothetical protein [K00915; EC 2.7.1.140, 2.7.1.151]
  J056_000226: hypothetical protein [K07756; EC 2.7.4.21]
  J056_004627: Phosphoinositide 3-phosphatase [K18083; EC 3.1.3.64, 3.1.3.95]
  J056_004271: Ubiquitin-like protein ATG12 [K08336]
  J056_004120: Ubiquitin-like modifier-activating enzyme ATG7 [K08337]
  J056_002401: Ubiquitin-like-conjugating enzyme ATG10 [K17888]
  J056_004152: Autophagy protein 5 [K08339]
  J056_003235: Autophagy-related protein 3 [K08343]
  J056_000570: Cysteine protease ATG4 [K08342; EC 3.4.22.-]
  J056_000022: putative syntaxin-8B [K08502]
  J056_004083: t-SNARE VTI1 [K08493]
  J056_000402: Synaptobrevin-like protein YKT6 [K08516]
  J056_003102: Vesicular-fusion protein sec18 [K06027; EC 3.6.4.6]
  J056_000659: Vesicular-fusion protein SEC17 [K15296]
  J056_001809: Ras-related protein Rab-7a [K07897; EC 3.6.5.2]
  J056_003650: Vacuolar fusion protein MON1 [K20195]
  J056_003119: Vacuolar protein sorting-associated protein 11-like protein [K20179]
  J056_003587: putative vacuolar protein sorting-associated protein 16-like protein [K20180]
  J056_004408: Vacuolar protein sorting-associated protein 18-like protein [K20181]
  J056_002591: Vacuolar protein sorting-associated protein 33A [K20182]
  J056_004204: Transforming growth factor-beta receptor-associated protein 1-like protein [K20177]
  J056_001657: Vacuolar protein sorting-associated protein 8 [K20178]
  J056_001125: Vam6/Vps39-like protein [K20183]
  J056_001502: Vacuolar protein sorting-associated protein 41-like protein [K20184]
  J056_003033: Putative vacuolar protein sorting-associated protein C2G11.03c [K12479]
  J056_001023: putative vacuolar protease A [K01381; EC 3.4.23.25]
  J056_000638: Subtilisin-like protease [K01336; EC 3.4.21.48, 3.4.21.-]
  J056_003881: Putative lipase ATG15 [K17900; EC 3.1.1.3]
  J056_002638: Autophagy-related protein 22 [K06902]
  J056_000365: Vacuolar amino acid transporter 3 [K14209]
